Menaquinone biosynthesis in Pedobacter miscanthi

Class: Quinol/quinone metabolism. Proteins placed by automatic annotation (unreviewed entries).

Sub-pathway: menaquinol from 1,4-dihydroxy-2-naphthoate
Step 2 of 2: demethylmenaquinone methyltransferase (EC 2.1.1.163). Genes: menG (DRW42_20170, A0A366KSP3)
  a 2-demethylmenaquinol + S-adenosyl-L-methionine = a menaquinol + S-adenosyl-L-homocysteine + H(+) [RHEA:42640]

Not placed at a step:
Member: futalosine hydrolase (EC 3.2.2.26). Genes: mqnB (DRW42_25615, A0A366KLR7)
  futalosine + H2O = dehypoxanthine futalosine + hypoxanthine [RHEA:25904]
Member: aminodeoxyfutalosine synthase (EC 2.5.1.120). Genes: mqnE (DRW42_23125, A0A366KPH8)
  3-[(1-carboxyvinyl)-oxy]benzoate + S-adenosyl-L-methionine + H2O = 6-amino-6-deoxyfutalosine + hydrogencarbonate + L-methionine + H(+) [RHEA:33075]
Member: 5,8-dihydroxy-2-naphthoate synthase (EC 4.1.99.29). Genes: mqnD (DRW42_25620, A0A366KLP9)
  cyclic dehypoxanthinylfutalosinate = 1,4-dihydroxy-6-naphthoate + dihydroxyacetone [RHEA:33087]
Member: chorismate dehydratase (EC 4.2.1.151). Genes: mqnA (DRW42_23115, A0A366KN70)
  chorismate = 3-[(1-carboxyvinyl)-oxy]benzoate + H2O [RHEA:40051]
